Organism: Micromonas commoda
Source: MapMan bin assignment (PLAZA 5.0)

Genes assigned to this bin (1):
- MCO08G071

MapMan bin: RNA processing > RNA surveillance > mRNA deadenylation-dependent decay > mRNA deadenylation > CCR4-NOT complex > component NOT3/5
Identifier: 16.4.2.1.2.5
Parent bin: RNA processing > RNA surveillance > mRNA deadenylation-dependent decay > mRNA deadenylation > CCR4-NOT complex
